uracil degradation I (reductive)

Organism: Hordeum vulgare subsp. vulgare
Source: BarleyCyc enzyme list, placed on PMN pathways by enzyme name (computationally predicted pathway/genome database)

Steps:
1. uracil + NADPH + H+ => 5,6-dihydrouracil + NADP+ (EC 1.3.1.2; 1.3.1.2-RXN)
   no enzyme is linked to this step in the database
2. H2O + 5,6-dihydrouracil => H+ + 3-ureidopropanoate (EC 3.5.2.2; DIHYDROPYRIMIDINASE-RXN)
   enzyme: dihydropyrimidinase, encoded by HORVU.MOREX.r3.3HG0295680, HORVU.MOREX.r3.6HG0613490
3. 3-ureidopropanoate + H2O + 2 H+ => β-alanine + ammonium + CO2 (EC 3.5.1.6; BETA-UREIDOPROPIONASE-RXN)
   no enzyme is linked to this step in the database

Genes (2): HORVU.MOREX.r3.3HG0295680, HORVU.MOREX.r3.6HG0613490

Identifier: PWY-3982
Synonyms: β-alanine biosynthesis
Pathway class: β Alanine Biosynthesis; Uracil Degradation
Linked pathways: uracil -> pyrimidine deoxyribonucleosides degradation
Evidence in the reference record: computational

Summary (from the reference record of this pathway):
General Information: Pyrimidines can be catabolized through three different pathways. The best characterized is the reductive pathway (this pathway and thymine degradation(reductive)) in which pyrimidines are reduced toβ-amino acids, CO2 and ammonia. The pathway is found in mammals, microorganisms and plants [PMID 13428755, 13416173, 8650301]. The oxidative pathway is only found in a few bacterial species and has not been characterized nearly as well. In it uracil is converted to urea and malonate via barbiturate [PMID 12981104, 14955523]. A third pathway has recently been discovered in E. coli and other bacteria, but has not been characterized yet [PMID 16540542]. β-alanine is a central component of (R)-pantothenate and γ-butyrobetaine biosynthesis. In bacteria the synthesis of β-alanine occurs through the decarboxylation of L-aspartate. This route of biosynthesis however appears to be unique to prokaryotes and absent in eukaryotes. In several plants species as well as mammals β-alanine was shown to be derived from the degradation of uracil [PMID 8650301]. Radiotracer experiments in germinating grains of Triticum sativum and whole plants of Limonium latifolium showed that uracil can be efficiently converted to the β-alanine. Experiments in Arabidopsis plants indicate that pyrimidine degradation may play an important role in re-allocating nitrogen stored in pyrimidines to general nitrogen metabolism pathways under conditions of low nitrogen [PMID 19413687]. In Arabidopsis thaliana: In Arabidopsis thaliana, at least three different enzymes have been linked to this pathway based on mutant phenotypes. Mutant plants (pyd1, pyd2, and pyd3) have increased levels of uracil and decreased release of labeled CO2 from C14-labeled uracil [PMID 19413687]. Furthermore, pyd2 and pyd3 mutants cannot survive on uracil as their sole nitrogen source indicating that these two enzymes are required for uracil catabolism. pyd1 mutants can survive on uracil and have a higher fraction of labeled uracil metabolized than the other two mutants suggesting that another may catalyze the first reaction in the pathway or that an alternative route of uracil degradation that still includes the second and and third reactions shown in this pathway [PMID 19413687]. Transcripts of all three Arabidopsis genes associated with this pathway (PYD1, 2, and 3), are up-regulated by growth under low nitrogen conditions or in the presence of high levels of uracil [PMID 19413687]. Currently, very little is known about the sub-cellular compartmentation of this pathway. But, the finding that PYD1 localizes to the plastid, PYD2 to the secretory system, and PYD3 to the cytosol indicates that this degradation pathway may be associated with more than one organelle [PMID 19413687] and that various intermediates may need to be transported during the catabolic process.
